A KEGG organism pathway
Organism: Algoriphagus sanaruensis (Prokaryotes > Bacteria > Bacteroidota > Algoriphagus)
Derived from the reference map by orthology, which does not show that the pathway is active here.

[Interactions and regulation (reference wiring, genes placed by orthology)]
  AO498_12290 [MMAB] activates Cob(II)alamin by binding.
  Cobamide coenzyme activates AO498_06155 [MUT]/AO498_06160 [MUT].
  Cobamide coenzyme binds AO498_06145 [MMAA].
  AO498_06145 [MMAA] binds AO498_06155 [MUT]/AO498_06160 [MUT].

[Genes]
  AO498_12290: cob(I)yrinic acid a c-diamideadenosyltransferase [K00798; EC 2.5.1.17]
  AO498_06145: protein kinase [K07588; EC 3.6.5.-]
  AO498_06155: hypothetical protein [K01847; EC 5.4.99.2]
  AO498_06160: methylmalonyl-CoA mutase [K01847; EC 5.4.99.2]
  AO498_12180: hypothetical protein [K00548; EC 2.1.1.13]
  AO498_12185: 5-methyltetrahydrofolate--homocysteinemethyltransferase [K00548; EC 2.1.1.13]

Name of this pathway: Cobalamin transport and metabolism - Algoriphagus sanaruensis
KEGG pathway alm04980
Class: Organismal Systems > Digestive system
